4-hydroxyphenylpyruvate dioxygenase (4-hydroxyphenylpyruvate dioxygenase-like protein, Hpdl, UniProt Q8K248)

Organism: Mus musculus
EC: 1.13.-.-
Copies in the complex: 2

Function:
May have dioxygenase activity.

Reactions catalysed:
4-Hydroxyphenylpyruvic acid + Oxygen => Homogentisic acid + Carbon dioxide